Lysine biosynthesis in Terribacillus aidingensis MP602
Subsystem of EMBL GEMs Terribacillus aidingensis MP602, a genome-scale metabolic model of Terribacillus aidingensis MP602. It holds 3 reactions and 2 genes.
The model file names no subsystems; reactions are grouped by the subsystem or pathway that their identifiers have in BiGG, VMH, KEGG or MetaCyc, so a group may be only a fragment of its pathway.

reaction | equation | compartment | EC | gene rule | PMID
THPAT: L-2,3,4,5-tetrahydrodipicolinate N2-acetyltransferase | Acetyl-CoA + H2O + 2,3,4,5-Tetrahydrodipicolinate → Coenzyme A + N-Acetyl-L-2-amino-6-oxopimelate | cytosol | 2.3.1.89 | WP_038564615.1 | -
ADAPAT: E N-acetyl-L,L-diaminopimelate aminotransferase | L-Glutamate + N-Acetyl-L-2-amino-6-oxopimelate ⇌ 2-Oxoglutarate + N6-Acetyl-LL-2,6-diaminoheptanedioate | cytosol | 2.6.1.- | WP_038563770.1 | -
DAPDA: N-acetyl-L,L-diaminopimelate deacetylase | H2O + N6-Acetyl-LL-2,6-diaminoheptanedioate ⇌ LL-2,6-Diaminoheptanedioate + Acetate | cytosol | 3.5.1.47 | - | -